Organism: Moellerella wisconsensis ATCC 35017. Proteins placed by automatic annotation (unreviewed entries).

Member: 6-carboxytetrahydropterin synthase (EC 4.1.2.50). Genes: M992_0019 (A0A0N0ICA6)
  7,8-dihydroneopterin 3'-triphosphate + H2O = 6-carboxy-5,6,7,8-tetrahydropterin + triphosphate + acetaldehyde + 2 H(+) [RHEA:27966]
Member: 7-carboxy-7-deazaguanine synthase (EC 4.3.99.3). Genes: queE (M992_0020, A0A0N0ICH9)
  6-carboxy-5,6,7,8-tetrahydropterin + H(+) = 7-carboxy-7-carbaguanine + NH4(+) [RHEA:27974]
Member: 7-cyano-7-deazaguanine synthase (EC 6.3.4.20). Genes: queC (M992_1112, A0A0N0IBD1)
  7-carboxy-7-carbaguanine + NH4(+) + 2 ATP = 7-cyano-7-carbaguanine + 2 AMP + 2 diphosphate + 2 H(+) [RHEA:27982]

Pathway: 7-cyano-7-deazaguanine biosynthesis (purine metabolism) in Moellerella wisconsensis ATCC 35017.
